Organism: Pseudoalteromonas rubra. Proteins placed by automatic annotation (unreviewed entries).

Member: enoyl-[acyl-carrier-protein] reductase (NADH) (EC 1.3.1.9); trans-2-enoyl-CoA reductase (NAD(+)) (EC 1.3.1.44). Genes: fabV (TW77_00325, A0A0F4R1I7)
  a 2,3-saturated acyl-[ACP] + NAD(+) = a (2E)-enoyl-[ACP] + NADH + H(+) [RHEA:10240]
  a 2,3-saturated acyl-CoA + NAD(+) = a (2E)-enoyl-CoA + NADH + H(+) [RHEA:18177]
Member: beta-ketoacyl-[acyl-carrier-protein] synthase III (EC 2.3.1.180). Genes: fabH (TW77_02645, A0A0F4QZC0)
  malonyl-[ACP] + acetyl-CoA + H(+) = 3-oxobutanoyl-[ACP] + CO2 + CoA [RHEA:12080]
Member: 3-hydroxyacyl-[acyl-carrier-protein] dehydratase (EC 4.2.1.59); trans-2-decenoyl-[acyl-carrier-protein] isomerase (EC 5.3.3.14). Genes: fabA (TW77_07900, A0A0F4QSF9)
  a (3R)-hydroxyacyl-[ACP] = a (2E)-enoyl-[ACP] + H2O [RHEA:13097]
  (3R)-hydroxydecanoyl-[ACP] = (2E)-decenoyl-[ACP] + H2O [RHEA:41860]
  (2E)-decenoyl-[ACP] = (3Z)-decenoyl-[ACP] [RHEA:23568]
Member: 3-oxoacyl-[acyl-carrier-protein] reductase (EC 1.1.1.100). Genes: fabG (TW77_15695, A0A0F4QJC1)
  a (3R)-hydroxyacyl-[ACP] + NADP(+) = a 3-oxoacyl-[ACP] + NADPH + H(+) [RHEA:17397]
Member: beta-ketoacyl-[acyl-carrier-protein] synthase I (EC 2.3.1.41). Genes: TW77_06850 (A0A0F4QSS3)
  a fatty acyl-[ACP] + malonyl-[ACP] + H(+) = a 3-oxoacyl-[ACP] + holo-[ACP] + CO2 [RHEA:22836]
  (3Z)-decenoyl-[ACP] + malonyl-[ACP] + H(+) = 3-oxo-(5Z)-dodecenoyl-[ACP] + holo-[ACP] + CO2 [RHEA:54940]
Member: beta-ketoacyl-[acyl-carrier-protein] synthase I (EC 2.3.1.41); beta-ketoacyl-[acyl-carrier-protein] synthase II (EC 2.3.1.179). Genes: TW77_15705 (A0A0F4QL24)
  a fatty acyl-[ACP] + malonyl-[ACP] + H(+) = a 3-oxoacyl-[ACP] + holo-[ACP] + CO2 [RHEA:22836]
  (9Z)-hexadecenoyl-[ACP] + malonyl-[ACP] + H(+) = 3-oxo-(11Z)-octadecenoyl-[ACP] + holo-[ACP] + CO2 [RHEA:55040]
Other members. Genes: TW77_21925 (A0A0F4QDB6), TW77_18075 (A0A0F4QHA7), TW77_16550 (A0A0F4QHB1), acpP (TW77_15700, A0A0F4QI99), TW77_03860 (A0A0F4QWV7), TW77_02305 (A0A0F4QZ68), TW77_01525 (A0A0F4R2Z5)

Pathway: fatty acid biosynthesis (lipid metabolism) in Pseudoalteromonas rubra.
